# Asthma - Rhinolophus hipposideros (lesser horseshoe bat)
KEGG pathway rhii05310
Organism: Rhinolophus hipposideros (lesser horseshoe bat) (Eukaryotes > Animals > Mammals > Chiroptera)
Genes are placed on KEGG's reference pathway by orthology. The organism may not use every step.
Only part of this genome's gene assignments is listed here.
Class: Human Diseases > Immune disease

Asthma is a complex syndrome with many clinical phenotypes in both adults and children. Its major characteristics include a variable degree of airflow obstruction, bronchial hyperresponsiveness, and airway inflammation. Inhaled allergens encounter antigen presenting cells (APC) that line the airway. Upon recognition of the antigen and activation by APC, naive T cells differentiate into TH2 cells. Activated TH2 stimulate the formation of IgE by B cells. IgE molecules bind to IgE receptors located on mast cells. The crosslinking of mast-cell-bound IgE by allergens leads to the release of biologically active mediators (histamine, leukotrienes) by means of degranulation and, so, to the immediate symptoms of allergy. Mast cells also release chemotactic factors that contribute to the recruitment of inflammatory cells, particularly eosinophils, whose proliferation and differentiation from bone marrow progenitors is promoted by IL-5. The activation of eosinophils leads to release of toxic granules and oxygen free radicals that lead to tissue damage and promote the development of chronic inflammation.

Genes:
- TNF (308492144): tumor necrosis factor superfamily, member 2 [K03156]
- CD40 (308490872): tumor necrosis factor receptor superfamily member 5 [K03160]
- IL5 (308491646): interleukin 5 [K05428]
- IL13 (308491985): interleukin 13 [K05435]
- IL10 (308487550): interleukin 10 [K05443]
- FCER1G (308487535): high affinity immunoglobulin epsilon receptor subunit gamma [K07983]
- FCER1A (308487364): high affinity immunoglobulin epsilon receptor subunit alpha [K08089]
- EPX (308489333): eosinophil peroxidase [K10788; EC 1.11.1.7]
- LOC308488337 (308488337): C-C motif chemokine 11 [K16597]
